# Oxidative phosphorylation - Anaerococcus prevotii
KEGG pathway apr00190
Organism: Anaerococcus prevotii (Prokaryotes > Bacteria > other Bacillota > Anaerococcus)
Projected from a reference pathway through KEGG orthologs, so not all of it need apply to this organism.
Class: Metabolism > Energy metabolism

[Reactions]
* Ubiquinone + NADH + H+ => Ubiquinol + NAD+. Ubiquinone + NADH + H+ + 4 H+ <=> Ubiquinol + NAD+ + 4 H+ (R11945, EC 7.1.1.2). Catalysed by NADH-quinone oxidoreductase subunit E: Apre_1087; NADH-quinone oxidoreductase subunit F: Apre_1086; NADH-quinone oxidoreductase subunit G: Apre_1085.

[Other genes on the map]
* Apre_1011: H+transporting two-sector ATPase alpha/beta subunit central region [K02117; EC 7.1.2.2, 7.2.2.1]
* Apre_1686: H+transporting two-sector ATPase alpha/beta subunit central region [K02117; EC 7.1.2.2, 7.2.2.1]
* Apre_1010: H+transporting two-sector ATPase alpha/beta subunit central region [K02118]
* Apre_1685: H+transporting two-sector ATPase alpha/beta subunit central region [K02118]
* Apre_1017: hypothetical protein [K02119]
* Apre_1688: H+transporting two-sector ATPase C (AC39) subunit [K02119]
* Apre_1009: V-type ATPase, D subunit [K02120]
* Apre_1684: V-type ATPase, D subunit [K02120]
* Apre_1012: H+transporting two-sector ATPase E subunit [K02121]
* Apre_1689: H+transporting two-sector ATPase E subunit [K02121]
* Apre_1687: Vacuolar H+transporting two-sector ATPase F subunit [K02122]
* Apre_1692: Late embryogenesis abundant protein [K02107]
* Apre_1015: H(+)-transporting two-sector ATPase [K02123]
* Apre_1691: Sodium-transporting two-sector ATPase [K02123]
* Apre_1014: H+transporting two-sector ATPase C subunit [K02124]
* Apre_1690: H+transporting two-sector ATPase C subunit [K02124]
* Apre_0395: Inorganic diphosphatase [K15986; EC 3.6.1.1]
* Apre_0494: Polyphosphate kinase [K00937; EC 2.7.4.1]

[Modules complete in this genome]
* V/A-type ATPase, prokaryotes (M00159)
